MapMan bin: Cell cycle organisation > mitosis and meiosis > meiotic recombination > meiotic double strand break processing > MRE11-RAD50-NBS1 (MRN) complex > component RAD50
Species: Allium sativum
Database: MapMan bin assignment (PLAZA 5.0)
Identifier: 13.3.5.3.1.2
Parent bin: Cell cycle organisation > mitosis and meiosis > meiotic recombination > meiotic double strand break processing > MRE11-RAD50-NBS1 (MRN) complex

Genes assigned to this bin (2):
- Asa5G01719
- Asa7G06237
